1,4-dihydroxy-2-naphthoate biosynthesis in Halococcus thailandensis JCM 13552

Class: Quinol/quinone metabolism. Proteins placed by automatic annotation (unreviewed entries).

Sub-pathway: 1,4-dihydroxy-2-naphthoate from chorismate
Step 2 of 7: 2-succinyl-5-enolpyruvyl-6-hydroxy-3-cyclohexene-1-carboxylic-acid synthase (EC 2.2.1.9). Genes: menD (C451_15443, M0MZS3)
  isochorismate + 2-oxoglutarate + H(+) = 5-enolpyruvoyl-6-hydroxy-2-succinyl-cyclohex-3-ene-1-carboxylate + CO2 [RHEA:25593]
Step 4 of 7: o-succinylbenzoate synthase (EC 4.2.1.113). Genes: menC (C451_13946, M0N1V8)
  (1R,6R)-6-hydroxy-2-succinyl-cyclohexa-2,4-diene-1-carboxylate = 2-succinylbenzoate + H2O [RHEA:10196]
Step 6 of 7: 1,4-dihydroxy-2-naphthoyl-CoA synthase (EC 4.1.3.36). Genes: menB (C451_15418, M0MZR9)
  2-succinylbenzoyl-CoA + H(+) = 1,4-dihydroxy-2-naphthoyl-CoA + H2O [RHEA:26562]
